Organism: Homo sapiens

Components:
MOCS2 (Molybdopterin synthase sulfur carrier subunit, UniProt O96033)
CRYBB1 (Beta-crystallin B1, UniProt P53674)

hu.MAP: huMAP3_13318.1
Evidence: machine learning method evidence used in automatic assertion (ECO:0008004)

Complex: Predicted complex CRYBB1-MOCS2
Complex Portal accession: CPX-23651